Polypeptide chain elongation in Weissella bombi

Class: Protein biosynthesis. Proteins placed by automatic annotation (unreviewed entries).

Other members. Genes: efp (GA0061074_10756, A0A1C4AW79)
